glysoja_046176 targets
Glycine soja, PlantRegMap

Method: promoter scan with the factor's binding motif, no further support

Genes with the motif in their promoter (406):
glysoja_000040, glysoja_000101, glysoja_000116, glysoja_000129, glysoja_000142, glysoja_000316, glysoja_000358, glysoja_000403, glysoja_000464, glysoja_000811, glysoja_000896, glysoja_000899, glysoja_000993, glysoja_001463, glysoja_001525, glysoja_001544, glysoja_001589, glysoja_001598, glysoja_001704, glysoja_001958, glysoja_002183, glysoja_002538, glysoja_002701, glysoja_002734, glysoja_002847,
glysoja_002853, glysoja_002866, glysoja_002878, glysoja_002883, glysoja_002958, glysoja_003278, glysoja_003281, glysoja_003821, glysoja_003961, glysoja_004013, glysoja_004296, glysoja_004369, glysoja_004398, glysoja_004422, glysoja_004447, glysoja_004531, glysoja_004697, glysoja_004893, glysoja_004977, glysoja_005133, glysoja_005341, glysoja_005375, glysoja_005447, glysoja_005667, glysoja_005685,
glysoja_005686, glysoja_005805, glysoja_005814, glysoja_005954, glysoja_006302, glysoja_006445, glysoja_006702, glysoja_007061, glysoja_007147, glysoja_007346, glysoja_007393, glysoja_007709, glysoja_007721, glysoja_008091, glysoja_008487, glysoja_008497, glysoja_009153, glysoja_009276, glysoja_009352, glysoja_009392, glysoja_009435, glysoja_009459, glysoja_009725, glysoja_009738, glysoja_010007,
glysoja_010472, glysoja_010592, glysoja_010717, glysoja_010856, glysoja_011324, glysoja_011690, glysoja_011710, glysoja_011711, glysoja_011786, glysoja_011903, glysoja_011972, glysoja_011976, glysoja_012512, glysoja_012669, glysoja_012783, glysoja_012930, glysoja_013197, glysoja_013544, glysoja_014001, glysoja_014009, glysoja_014103, glysoja_014434, glysoja_014444, glysoja_014576, glysoja_014709,
glysoja_014850, glysoja_014890, glysoja_014906, glysoja_015027, glysoja_015325, glysoja_015534, glysoja_015993, glysoja_016062, glysoja_016113, glysoja_016236, glysoja_016389, glysoja_016411, glysoja_016475, glysoja_016667, glysoja_017209, glysoja_017318, glysoja_017348, glysoja_017445, glysoja_017451, glysoja_017504, glysoja_017577, glysoja_017677, glysoja_017739, glysoja_017745, glysoja_017895,
glysoja_017955, glysoja_017978, glysoja_018236, glysoja_018436, glysoja_018496, glysoja_018679, glysoja_019135, glysoja_019208, glysoja_019245, glysoja_019253, glysoja_019263, glysoja_019400, glysoja_019486, glysoja_019820, glysoja_020022, glysoja_020343, glysoja_020458, glysoja_021022, glysoja_021058, glysoja_021374, glysoja_021509, glysoja_021532, glysoja_021563, glysoja_021580, glysoja_021737,
glysoja_021926, glysoja_021953, glysoja_022090, glysoja_022245, glysoja_022258, glysoja_022327, glysoja_022338, glysoja_022456, glysoja_022457, glysoja_022512, glysoja_022724, glysoja_022800, glysoja_022868, glysoja_022888, glysoja_022934, glysoja_023007, glysoja_023059, glysoja_023216, glysoja_023382, glysoja_023528, glysoja_023550, glysoja_023579, glysoja_023667, glysoja_023901, glysoja_023902,
glysoja_024308, glysoja_024320, glysoja_024321, glysoja_024529, glysoja_024566, glysoja_024608, glysoja_024638, glysoja_024753, glysoja_025030, glysoja_025259, glysoja_025274, glysoja_025282, glysoja_025419, glysoja_026106, glysoja_026588, glysoja_026819, glysoja_026945, glysoja_026966, glysoja_027033, glysoja_027168, glysoja_027206, glysoja_027373, glysoja_027384, glysoja_027440, glysoja_027596,
glysoja_027628, glysoja_027757, glysoja_027778, glysoja_027860, glysoja_027937, glysoja_028230, glysoja_028698, glysoja_028937, glysoja_028953, glysoja_028990, glysoja_029004, glysoja_029062, glysoja_029100, glysoja_029435, glysoja_029515, glysoja_029906, glysoja_029914, glysoja_030086, glysoja_030188, glysoja_030439, glysoja_030463, glysoja_030506, glysoja_030725, glysoja_030803, glysoja_030963,
glysoja_031144, glysoja_031287, glysoja_031290, glysoja_031508, glysoja_031598, glysoja_031715, glysoja_031893, glysoja_032207, glysoja_032489, glysoja_032541, glysoja_032554, glysoja_032619, glysoja_032974, glysoja_032994, glysoja_033001, glysoja_033160, glysoja_033638, glysoja_033702, glysoja_033711, glysoja_034099, glysoja_034674, glysoja_034889, glysoja_035424, glysoja_035509, glysoja_035603,
glysoja_035679, glysoja_035703, glysoja_035764, glysoja_035803, glysoja_035866, glysoja_035874, glysoja_036044, glysoja_036102, glysoja_036181, glysoja_036236, glysoja_036314, glysoja_036354, glysoja_036378, glysoja_036387, glysoja_036463, glysoja_036480, glysoja_036505, glysoja_036589, glysoja_036658, glysoja_036659, glysoja_036753, glysoja_036761, glysoja_036968, glysoja_037022, glysoja_037354,
glysoja_037444, glysoja_037634, glysoja_037651, glysoja_037934, glysoja_038120, glysoja_038274, glysoja_038287, glysoja_038381, glysoja_038438, glysoja_038536, glysoja_038623, glysoja_038694, glysoja_038956, glysoja_038970, glysoja_039246, glysoja_039344, glysoja_039371, glysoja_039390, glysoja_039421, glysoja_039461, glysoja_039532, glysoja_039603, glysoja_039681, glysoja_039710, glysoja_039988,
glysoja_040082, glysoja_040222, glysoja_040261, glysoja_040323, glysoja_040414, glysoja_040472, glysoja_040566, glysoja_040589, glysoja_040763, glysoja_040908, glysoja_040966, glysoja_041160, glysoja_041163, glysoja_041244, glysoja_041273, glysoja_041276, glysoja_041399, glysoja_041462, glysoja_041463, glysoja_041532, glysoja_041622, glysoja_041891, glysoja_041905, glysoja_042464, glysoja_042607,
glysoja_042634, glysoja_042778, glysoja_042779, glysoja_042804, glysoja_042878, glysoja_043234, glysoja_043240, glysoja_043286, glysoja_043311, glysoja_043373, glysoja_043386, glysoja_043456, glysoja_043490, glysoja_043560, glysoja_043565, glysoja_043592, glysoja_043611, glysoja_043855, glysoja_043874, glysoja_044043, glysoja_044058, glysoja_044187, glysoja_044309, glysoja_044310, glysoja_044562,
glysoja_044574, glysoja_044879, glysoja_045015, glysoja_045028, glysoja_045229, glysoja_045304, glysoja_045367, glysoja_045420, glysoja_045421, glysoja_045448, glysoja_045573, glysoja_045756, glysoja_045807, glysoja_045832, glysoja_046168, glysoja_046310, glysoja_046539, glysoja_046552, glysoja_046693, glysoja_047056, glysoja_047142, glysoja_047196, glysoja_047519, glysoja_047582, glysoja_047616,
glysoja_047650, glysoja_047733, glysoja_047819, glysoja_047868, glysoja_047971, glysoja_047986, glysoja_048045, glysoja_048150, glysoja_048260, glysoja_048317, glysoja_048384, glysoja_048409, glysoja_048494, glysoja_048507, glysoja_048579, glysoja_048736, glysoja_048753, glysoja_048813, glysoja_048822, glysoja_048895, glysoja_049237, glysoja_049333, glysoja_049416, glysoja_049454, glysoja_049477,
glysoja_049507, glysoja_049595, glysoja_049974, glysoja_050115, glysoja_050283, glysoja_050382
